Pathway: Peroxisome - Mucilaginibacter ginsenosidivorax
KEGG pathway mgk04146
Organism: Mucilaginibacter ginsenosidivorax (Prokaryotes > Bacteria > Bacteroidota > Mucilaginibacter)
The steps and any description are KEGG's general ones. This genome's genes are matched to them by orthology.
Class: Cellular Processes > Transport and catabolism

Genes
  FSB76_19465: NADP-dependent isocitrate dehydrogenase [K00031; EC 1.1.1.42]
  FSB76_10285: phytanoyl-CoA dioxygenase family protein [K00477; EC 1.14.11.18]
  FSB76_04715: hydroxymethylglutaryl-CoA lyase [K01640; EC 4.1.3.4]
  FSB76_27570: long-chain fatty acid--CoA ligase [K01897; EC 6.2.1.3]
  FSB76_28970: long-chain fatty acid--CoA ligase [K01897; EC 6.2.1.3]
  FSB76_15865: catalase [K03781; EC 1.11.1.6]
  FSB76_16555: superoxide dismutase [K04564; EC 1.15.1.1]
